Pathway: Cysteine and methionine metabolism - Nitratiruptor sp. SB155-2
KEGG pathway nis00270
Organism: Nitratiruptor sp. SB155-2 (Prokaryotes > Bacteria > Campylobacterota > Nitratiruptor)
The steps and any description are KEGG's general ones. This genome's genes are matched to them by orthology.
Class: Metabolism > Amino acid metabolism

Cysteine and methionine are sulfur-containing amino acids. Cysteine is synthesized from serine through different pathways in different organism groups. In bacteria and plants, cysteine is converted from serine (via acetylserine) by transfer of hydrogen sulfide. In animals, methionine-derived homocysteine is used as sulfur source and its condensation product with serine (cystathionine) is converted to cysteine. Cysteine is metabolized to pyruvate in multiple routes. Methionine is an essential amino acid, which animals cannot synthesize. In bacteria and plants, methionine is synthesized from aspartate. S-Adenosylmethionine (SAM), synthesized from methionine and ATP, is a methyl group donor in many important transfer reactions including DNA methylation for regulation of gene expression. SAM may also be used to regenerate methionine in the methionine salvage pathway.

[Cysteine biosynthesis, serine => cysteine (module M00021, complete in this genome)]
Step 1: L-Serine <=> O-Acetyl-L-serine. L-Serine + Acetyl-CoA <=> O-Acetyl-L-serine + CoA (R00586, EC 2.3.1.30). Catalysed by serine O-acetyltransferase: NIS_0816.
Step 2: O-Acetyl-L-serine + Hydrogen sulfide => L-Cysteine. O-Acetyl-L-serine + Hydrogen sulfide <=> L-Cysteine + Acetate (R00897, EC 2.5.1.47). Catalysed by cysteine synthase: cysK (NIS_1469).

[Methionine biosynthesis, aspartate => homoserine => methionine (module M00017, partly present)]
Step 1: L-Aspartate => 4-Phospho-L-aspartate. ATP + L-Aspartate <=> ADP + 4-Phospho-L-aspartate (R00480, EC 2.7.2.4). Catalysed by aspartate kinase: NIS_1140.
Step 2: 4-Phospho-L-aspartate => L-Aspartate 4-semialdehyde. L-Aspartate 4-semialdehyde + Orthophosphate + NADP+ <=> 4-Phospho-L-aspartate + NADPH + H+ (R02291, EC 1.2.1.11). Catalysed by aspartate-semialdehyde dehydrogenase: NIS_0488.
Step 3: L-Aspartate 4-semialdehyde <=> L-Homoserine. L-Homoserine + NAD+ <=> L-Aspartate 4-semialdehyde + NADH + H+ (R01773, EC 1.1.1.3). Catalysed by homoserine dehydrogenase: NIS_1553. Alternatively: L-Homoserine + NADP+ <=> L-Aspartate 4-semialdehyde + NADPH + H+ (R01775, EC 1.1.1.3). Catalysed by homoserine dehydrogenase: NIS_1553.
Step 4: L-Homoserine <=> O-Succinyl-L-homoserine. Succinyl-CoA + L-Homoserine <=> CoA + O-Succinyl-L-homoserine (R01777, EC 2.3.1.46). Catalysed by homoserine O-acetyltransferase/O-succinyltransferase: NIS_1276.
Step 5: O-Succinyl-L-homoserine => L-Cystathionine. Reaction R03260. No gene is listed for this step.
Step 6: From the product of step 3: L-Homoserine => O-Phospho-L-homoserine. ATP + L-Homoserine <=> ADP + O-Phospho-L-homoserine (R01771, EC 2.7.1.39). Catalysed by homoserine kinase: thrB (NIS_0420).
Step 7: O-Phospho-L-homoserine => L-Cystathionine. Reaction R13363. No gene is listed for this step.
Step 8: L-Cystathionine => L-Homocysteine. Reaction R01286. No gene is listed for this step.
Step 9: L-Homocysteine => L-Methionine. 5-Methyltetrahydrofolate + L-Homocysteine <=> Tetrahydrofolate + L-Methionine (R00946, EC 2.1.1.13). Catalysed by 5-methyltetrahydrofolate--homocysteine methyltransferase: metH (NIS_0549). Alternatively: 5-Methyltetrahydropteroyltri-L-glutamate + L-Homocysteine <=> Tetrahydropteroyltri-L-glutamate + L-Methionine (R04405, EC 2.1.1.14). Catalysed by 5-methyltetrahydropteroyltriglutamate--homocysteine methyltransferase: metE (NIS_0886).

[Further reactions]
L-Methionine => S-Adenosyl-L-methionine. Orthophosphate + Diphosphate + S-Adenosyl-L-methionine <=> ATP + L-Methionine + H2O (R00177, EC 2.5.1.6). Catalysed by S-adenosylmethionine synthetase: metK (NIS_0393), NIS_1074.
S-Adenosyl-L-methionine => S-Adenosylmethioninamine. S-Adenosyl-L-methionine + H+ <=> S-Adenosylmethioninamine + CO2 (R00178, EC 4.1.1.50). Catalysed by S-adenosylmethionine decarboxylase: NIS_1526.
S-Adenosylmethioninamine => 5'-Methylthioadenosine. S-Adenosylmethioninamine + Putrescine <=> 5'-Methylthioadenosine + Spermidine (R01920, EC 2.5.1.16). Catalysed by spermidine synthase: speE (NIS_0100).
5'-Methylthioadenosine => 5-Methylthio-D-ribose. 5'-Methylthioadenosine + H2O <=> Adenine + 5-Methylthio-D-ribose (R01401, EC 3.2.2.9). Catalysed by adenosylhomocysteine/aminodeoxyfutalosine nucleosidase: pfs (NIS_1209).
5'-Methylthioadenosine => S-Methyl-5-thio-D-ribose 1-phosphate. 5'-Methylthioadenosine + Orthophosphate <=> Adenine + S-Methyl-5-thio-D-ribose 1-phosphate (R01402, EC 2.4.2.28). Catalysed by purine-nucleoside/S-methyl-5'-thioadenosine phosphorylase / adenosine deaminase: NIS_0069.
S-Adenosyl-L-homocysteine => S-Ribosyl-L-homocysteine. S-Adenosyl-L-homocysteine + H2O <=> S-Ribosyl-L-homocysteine + Adenine (R00194, EC 3.2.2.9). Catalysed by adenosylhomocysteine/aminodeoxyfutalosine nucleosidase: pfs.
S-Ribosyl-L-homocysteine => L-Homocysteine. S-Ribosyl-L-homocysteine <=> (S)-4,5-Dihydroxypentane-2,3-dione + L-Homocysteine (R01291, EC 4.4.1.21). Catalysed by S-ribosylhomocysteine lyase: NIS_1601.
Methanethiol => L-Methionine. O-Acetyl-L-homoserine + Methanethiol <=> L-Methionine + Acetate (R00651, EC 2.5.1.49). Catalysed by O-acetylhomoserine (thiol)-lyase: NIS_1278, NIS_1279.
L-Homoserine => O-Acetyl-L-homoserine. Acetyl-CoA + L-Homoserine <=> CoA + O-Acetyl-L-homoserine (R01776, EC 2.3.1.31). Catalysed by homoserine O-acetyltransferase/O-succinyltransferase: NIS_1276.
O-Acetyl-L-homoserine => L-Homocysteine. O-Acetyl-L-homoserine + Hydrogen sulfide <=> L-Homocysteine + Acetate (R01287, EC 2.5.1.49). Catalysed by O-acetylhomoserine (thiol)-lyase: NIS_1278, NIS_1279.
O-Acetyl-L-homoserine => L-Homocysteine. O-Acetyl-L-homoserine + Thiosulfate + Thioredoxin + H+ <=> L-Homocysteine + Sulfite + Thioredoxin disulfide + Acetate (R02026). Catalysed by O-acetylhomoserine (thiol)-lyase: NIS_1278, NIS_1279.
2-Oxobutanoate <=> (S)-2-Aminobutanoate. (S)-2-Aminobutanoate + 2-Oxoglutarate <=> 2-Oxobutanoate + L-Glutamate (R10991, EC 2.6.1.42). Catalysed by branched-chain amino acid aminotransferase: ilvE (NIS_1542).
3-Sulfino-L-alanine => 3-Sulfinylpyruvate. 3-Sulfino-L-alanine + 2-Oxoglutarate <=> 3-Sulfinylpyruvate + L-Glutamate (R02619, EC 2.6.1.1). Catalysed by aspartate aminotransferase: NIS_0815.
Mercaptopyruvate => Pyruvate. Mercaptopyruvate + Thioredoxin <=> Hydrogen sulfide + Pyruvate + Thioredoxin disulfide (R03105, EC 2.8.1.2). Catalysed by thiosulfate/3-mercaptopyruvate sulfurtransferase: NIS_1152, NIS_1820.
L-Cysteine <=> Mercaptopyruvate. L-Cysteine + 2-Oxoglutarate <=> Mercaptopyruvate + Glutamate (R00896, EC 2.6.1.1). Catalysed by aspartate aminotransferase: NIS_0815.
L-Cysteate <=> 3-Sulfopyruvate. L-Cysteate + 2-Oxoglutarate <=> 3-Sulfopyruvate + L-Glutamate (R02433, EC 2.6.1.1). Catalysed by aspartate aminotransferase: NIS_0815.
3-Phosphonooxypyruvate <=> 3-Phospho-D-glycerate. 3-Phospho-D-glycerate + NAD+ <=> 3-Phosphonooxypyruvate + NADH + H+ (R01513, EC 1.1.1.95). Catalysed by D-3-phosphoglycerate dehydrogenase / 2-oxoglutarate reductase: NIS_0664.
O-Phospho-L-serine => L-Cysteine. O-Phospho-L-serine + Hydrogen sulfide <=> L-Cysteine + Orthophosphate (R07274, EC 2.5.1.47). Catalysed by cysteine synthase: cysK.
(2R)-3-Sulfolactate <=> 3-Sulfopyruvate. (2R)-3-Sulfolactate + NAD+ <=> 3-Sulfopyruvate + NADH + H+ (R07136, EC 1.1.1.37). Catalysed by malate dehydrogenase: mdh (NIS_0835).

[Compounds on the reference map, across all species]
S-Adenosyl-L-methionine; S-Adenosyl-L-homocysteine; Pyruvate; L-Alanine; L-Aspartate; Glutathione; Sulfate; L-Serine; L-Methionine; Sulfite; L-Cysteine; 2-Oxobutanoate; L-Homocysteine; 5'-Methylthioadenosine; 3-Phospho-D-glycerate; L-Homoserine; Hydrogen sulfide; Methanethiol; L-Aspartate 4-semialdehyde; L-Cystine; L-Cysteate; 3-Sulfino-L-alanine; D-Cysteine; Mercaptopyruvate; O-Acetyl-L-serine; O-Phospho-L-serine; O-Acetyl-L-homoserine; O-Phospho-L-homoserine; O-Succinyl-L-homoserine; S-Adenosylmethioninamine; 4-Methylthio-2-oxobutanoic acid; 1-Aminocyclopropane-1-carboxylate; L-Homocystine; Thiocysteine; Dehydroalanine; L-Cystathionine; (S)-2-Aminobutanoate; L-Methionine S-oxide; 4-Phospho-L-aspartate; 5-Methylthio-D-ribose; N-Formylmethionine; 3-Phosphonooxypyruvate; S-Inosyl-L-homocysteine; S-Ribosyl-L-homocysteine; S-Methyl-5-thio-D-ribose 1-phosphate; S-Methyl-5-thio-D-ribulose 1-phosphate; Nicotianamine; Aminoacyl-L-methionine; S-Glutathionyl-L-cysteine; 3-Sulfinylpyruvate; 3-Sulfopyruvate; 3-Mercaptolactate; S-Sulfo-L-cysteine; Ethylene; 3-(Methylthio)propanoate; Sulfur dioxide; 1-Deoxy-D-xylulose 5-phosphate; HSO3-; (S)-3-Sulfolactate; (2R)-3-Sulfolactate; 1,2-Dihydroxy-5-(methylthio)pent-1-en-3-one; 2,3-Diketo-5-methylthiopentyl-1-phosphate; 2-Hydroxy-3-keto-5-methylthiopentenyl-1-phosphate; N-Acyl-L-homoserine lactone; 5'-S-Methyl-5'-thioinosine; gamma-L-Glutamyl-L-2-aminobutyrate; Ophthalmate; S-Methyl-1-thio-D-xylulose 5-phosphate

[Modules complete in this genome]
Cysteine biosynthesis, serine => cysteine (M00021)

[Related pathways]
Glycolysis / Gluconeogenesis; Alanine, aspartate and glutamate metabolism; Glycine, serine and threonine metabolism; Valine, leucine and isoleucine biosynthesis; Glutathione metabolism; Pyruvate metabolism; Propanoate metabolism; Pantothenate and CoA biosynthesis; Terpenoid backbone biosynthesis; Sulfur metabolism
